16S rRNA modification in Candidatus Atelocyanobacterium thalassa isolate ALOHA

Genome GCF_000025125.1 (Cyanobacteriota); 8 of 16 orthologous groups present.

- RsmA, 16S rRNA A1518 and A1519 N6-dimethyltransferase RsmA/KsgA/DIM1 (COG0030; EC 2.1.1.182): UCYN_RS01905 (WP_012953809.1, 274 aa)
  adenosine(1518)/adenosine(1519) in 16S rRNA + 4 S-adenosyl-L-methionine = N(6)-dimethyladenosine(1518)/N(6)-dimethyladenosine(1519) in 16S rRNA + 4 S-adenosyl-L-homocysteine + 4 H(+)
- RsmB, 16S rRNA C967 or C1407 C5-methylase, RsmB/RsmF family (COG0144; EC 2.1.1.176): UCYN_RS01490 (WP_012953726.1, 453 aa)
  cytidine(967) in 16S rRNA + S-adenosyl-L-methionine = 5-methylcytidine(967) in 16S rRNA + S-adenosyl-L-homocysteine + H(+)
- RsmD, 16S rRNA G966 N2-methylase RsmD (COG0742; EC 2.1.1.171): UCYN_RS03020 (WP_012954028.1, 181 aa)
  guanosine(966) in 16S rRNA + S-adenosyl-L-methionine = N(2)-methylguanosine(966) in 16S rRNA + S-adenosyl-L-homocysteine + H(+)
- RsmG, 16S rRNA G527 N7-methylase RsmG (COG0357; EC 2.1.1.170): UCYN_RS02545 (WP_012953937.1, 243 aa)
  guanosine(527) in 16S rRNA + S-adenosyl-L-methionine = N(7)-methylguanosine(527) in 16S rRNA + S-adenosyl-L-homocysteine
- RmsH, 16S rRNA C1402 N4-methylase RsmH (COG0275; EC 2.1.1.199): UCYN_RS03280 (WP_012954078.1, 298 aa)
  cytidine(1402) in 16S rRNA + S-adenosyl-L-methionine = N(4)-methylcytidine(1402) in 16S rRNA + S-adenosyl-L-homocysteine + H(+)
- RsmI, 16S rRNA C1402 (ribose-2'-O) methylase RsmI (COG0313; EC 2.1.1.198): UCYN_RS01325 (WP_012953694.1, 285 aa)
  cytidine(1402) in 16S rRNA + S-adenosyl-L-methionine = 2'-O-methylcytidine(1402) in 16S rRNA + S-adenosyl-L-homocysteine + H(+)
- RimM, 16S rRNA maturation factor RimM (COG0806): UCYN_RS00325 (WP_041487795.1, 190 aa)
- RsuA, 16S rRNA U516 or 23S rRNA U2605 pseudouridylate synthase RsuA (COG1187; EC 5.4.99.19): UCYN_RS02815 (WP_012953986.1, 254 aa)
  uridine(516) in 16S rRNA = pseudouridine(516) in 16S rRNA
Not found in this genome: RsmC (COG2813), RsmE (COG1385), IMP4 (COG2136), Nop10 (COG2260), YbeY (COG0319), Tsr3 (COG2042), GAR1 (COG3277), RlmE (COG0293)
